L-homocysteine biosynthesis in Serpentinimonas maccroryi

Class: Amino-acid biosynthesis. Proteins placed by automatic annotation (unreviewed entries).

Sub-pathway: L-homocysteine from S-adenosyl-L-homocysteine
Step 1 of 1: adenosylhomocysteinase (EC 3.13.2.1). Genes: ahcY (SMCB_0320, A0A060NSM5)
  S-adenosyl-L-homocysteine + H2O = L-homocysteine + adenosine [RHEA:21708]
